Path2Models BMID000000141315: Caffeine metabolism
Organism: Trichomonas vaginalis G3
5 reactions and 2 genes.
The model assigns no subsystems; reactions are grouped by the KEGG pathway of their KEGG reaction, so a group may be only a fragment of its pathway. Arrows are two-way because the pipeline did not curate directions.

1. 1-methylxanthine:oxygen oxidoreductase (MNXR57964_i), EC 1.17.3.2
   hydrogen peroxide + 1-methyluric acid <=> 1-methyl-7H-xanthine + H2O + dioxygen  (intracellular)
   Genes: TVAG_416300 or TVAG_433470

2. 3,7-dimethylxanthine:oxygen oxidoreductase (MNXR60596_i), EC 1.17.3.2
   H2O + dioxygen + theobromine <=> hydrogen peroxide + 3,7-dimethyluric acid  (intracellular)
   Genes: TVAG_416300 or TVAG_433470

3. 7-methylxanthine:oxygen oxidoreductase (MNXR17728_i), EC 1.17.3.2
   H2O + dioxygen + 7-methylxanthine <=> hydrogen peroxide + 7-methylurate  (intracellular)
   Genes: TVAG_416300 or TVAG_433470

4. 1,7-dimethylxanthine:oxygen oxidoreductase (MNXR60595_i), EC 1.17.3.2
   H2O + dioxygen + 1,7-dimethylxanthine <=> hydrogen peroxide + 1,7-dimethyluric acid  (intracellular)
   Genes: TVAG_416300 or TVAG_433470

5. R07945 (MNXR60582_i), EC 1.14.14.1
   1,7-dimethylxanthine <=> 1,7-dimethyluric acid  (intracellular)
   Genes: TVAG_416300 or TVAG_433470